Nitrate reduction (assimilation) in Rothia terrae

Class: Nitrogen metabolism. Proteins placed by automatic annotation (unreviewed entries).

Member: assimilatory sulfite reductase (ferredoxin) (EC 1.8.7.1). Genes: IDM49_05435 (A0A7H2BG90)
  hydrogen sulfide + 6 oxidized [2Fe-2S]-[ferredoxin] + 3 H2O = sulfite + 6 reduced [2Fe-2S]-[ferredoxin] + 7 H(+) [RHEA:23132]
